DNA strand Elongation

Organism: Trifolium pratense
Source: Plant Reactome R-TPR-9675823; GO: DNA strand elongation involved in DNA replication (GO:0006271)

Inferred computationally, by protein orthology, from the curated rice pathway; names of forms and residue numbers follow that pathway's proteins.

Part of: Synthesis of DNA
Child pathways:
- Lagging strand synthesis
- Leading strand synthesis

Members (sub-pathways included) (20): LOC123890809, LOC123899749, LOC123909190, LOC123913897, LOC123914333, LOC123918063, LOC123920497, Tp57577_TGAC_v2_gene16056, Tp57577_TGAC_v2_gene16152, Tp57577_TGAC_v2_gene19233, Tp57577_TGAC_v2_gene20467, Tp57577_TGAC_v2_gene21071, Tp57577_TGAC_v2_gene22445, Tp57577_TGAC_v2_gene23807, Tp57577_TGAC_v2_gene2466, Tp57577_TGAC_v2_gene25364, Tp57577_TGAC_v2_gene26572, Tp57577_TGAC_v2_gene26904, Tp57577_TGAC_v2_gene35633, Tp57577_TGAC_v2_gene4657